Organism: Erythrobacter insulae. Proteins placed by automatic annotation (unreviewed entries).

Sub-pathway: glycine from L-serine
Step 1 of 1: glycine hydroxymethyltransferase (EC 2.1.2.1). Genes: glyA (FGU71_13060, A0A547P713)
  (6R)-5,10-methylene-5,6,7,8-tetrahydrofolate + glycine + H2O = (6S)-5,6,7,8-tetrahydrofolate + L-serine [RHEA:15481]

Pathway: glycine biosynthesis (amino-acid biosynthesis) in Erythrobacter insulae.
